Pyruvate metabolism - Mucilaginibacter rubeus
KEGG pathway mrub00620
Organism: Mucilaginibacter rubeus (Prokaryotes > Bacteria > Bacteroidota > Mucilaginibacter)
Genes are placed on KEGG's reference pathway by orthology. The organism may not use every step.
Class: Metabolism > Carbohydrate metabolism

Pyruvate oxidation, pyruvate => acetyl-CoA (module M00307, complete in this genome):
1) Pyruvate + Thiamin diphosphate => 2-(alpha-Hydroxyethyl)thiamine diphosphate. Pyruvate + Thiamin diphosphate <=> 2-(alpha-Hydroxyethyl)thiamine diphosphate + CO2 (R00014, EC 1.2.4.1). Catalysed by pyruvate dehydrogenase E1 component subunit alpha: pdhA (DEO27_028510); pyruvate dehydrogenase E1 component subunit beta: DEO27_026280.
2) 2-(alpha-Hydroxyethyl)thiamine diphosphate + Enzyme N6-(lipoyl)lysine <=> [Dihydrolipoyllysine-residue acetyltransferase] S-acetyldihydrolipoyllysine + Thiamin diphosphate (R03270, EC 1.2.4.1). Catalysed by pyruvate dehydrogenase E1 component subunit alpha: pdhA; pyruvate dehydrogenase E1 component subunit beta: DEO27_026280.
3) [Dihydrolipoyllysine-residue acetyltransferase] S-acetyldihydrolipoyllysine <=> Acetyl-CoA + Enzyme N6-(dihydrolipoyl)lysine. Acetyl-CoA + Enzyme N6-(dihydrolipoyl)lysine <=> CoA + [Dihydrolipoyllysine-residue acetyltransferase] S-acetyldihydrolipoyllysine (R02569, EC 2.3.1.12). Catalysed by pyruvate dehydrogenase E2 component (dihydrolipoyllysine-residue acetyltransferase): DEO27_028515.
Alternative to steps 1-3: Pyruvate => Acetyl-CoA. Pyruvate + CoA + NAD+ <=> Acetyl-CoA + CO2 + NADH + H+ (R00209, EC 1.2.1.104). Catalysed by pyruvate dehydrogenase E1 component subunit alpha: pdhA; pyruvate dehydrogenase E1 component subunit beta: DEO27_026280; dihydrolipoyl dehydrogenase: lpdA (DEO27_004100), lpdA (DEO27_023130); pyruvate dehydrogenase E2 component (dihydrolipoyllysine-residue acetyltransferase): DEO27_028515.
4) Enzyme N6-(dihydrolipoyl)lysine <=> Enzyme N6-(lipoyl)lysine. Enzyme N6-(dihydrolipoyl)lysine + NAD+ <=> Enzyme N6-(lipoyl)lysine + NADH + H+ (R07618, EC 1.8.1.4). Catalysed by dihydrolipoyl dehydrogenase: lpdA.

C4-dicarboxylic acid cycle, NADP - malic enzyme type (module M00172, partly present):
1) Phosphoenolpyruvate => Oxaloacetate. Orthophosphate + Oxaloacetate <=> H2O + Phosphoenolpyruvate + CO2 (R00345, EC 4.1.1.31). Catalysed by phosphoenolpyruvate carboxylase: DEO27_006620.
2) Oxaloacetate <=> (S)-Malate. Reaction R00343. No gene is listed for this step.
3) (S)-Malate <=> Pyruvate + CO2. (S)-Malate + NADP+ <=> Pyruvate + CO2 + NADPH + H+ (R00216, EC 1.1.1.40). Catalysed by malate dehydrogenase (oxaloacetate-decarboxylating)(NADP+): DEO27_020230.
4) Pyruvate <=> Phosphoenolpyruvate. Reaction R00206. No gene is listed for this step.

Further reactions:
Pyruvate <=> Phosphoenolpyruvate. ATP + Pyruvate + H2O <=> AMP + Phosphoenolpyruvate + Orthophosphate (R00199, EC 2.7.9.2). Catalysed by pyruvate, water dikinase: ppsA (DEO27_012360).
Phosphoenolpyruvate => Pyruvate. ATP + Pyruvate <=> ADP + Phosphoenolpyruvate (R00200, EC 2.7.1.40). Catalysed by pyruvate kinase: pyk (DEO27_026585).
Acetyl phosphate => Acetate. Acetyl phosphate + H2O <=> Acetate + Orthophosphate (R00317, EC 3.6.1.7). Catalysed by acylphosphatase: DEO27_020285.
Acetate <=> Acetyl adenylate. ATP + Acetate <=> Diphosphate + Acetyl adenylate (R00316, EC 6.2.1.1). Catalysed by acetyl-CoA synthetase: acs (DEO27_023435).
Acetyl adenylate <=> Acetyl-CoA. Acetyl adenylate + CoA <=> AMP + Acetyl-CoA (R00236, EC 6.2.1.1). Catalysed by acetyl-CoA synthetase: acs.
Acetyl-CoA => Acetoacetyl-CoA. 2 Acetyl-CoA <=> CoA + Acetoacetyl-CoA (R00238, EC 2.3.1.9). Catalysed by acetyl-CoA C-acetyltransferase: DEO27_013690.
Pyruvate => Acetate. Pyruvate + Ubiquinone + H2O <=> Acetate + Ubiquinol + CO2 (R03145, EC 1.2.5.1). Catalysed by pyruvate dehydrogenase (quinone): DEO27_008530.
Acetyl-CoA => Malonyl-CoA. ATP + Acetyl-CoA + HCO3- <=> ADP + Orthophosphate + Malonyl-CoA (R00742, EC 6.4.1.2). Catalysed by acetyl-CoA carboxylase, biotin carboxylase subunit: accC (DEO27_026635); acetyl-CoA carboxylase carboxyl transferase subunit alpha: DEO27_019870; acetyl-CoA carboxylase carboxyl transferase subunit beta: DEO27_007125; acetyl-CoA carboxylase biotin carboxyl carrier protein: accB (DEO27_026640).
Acetyl-CoA => alpha-Isopropylmalate. alpha-Isopropylmalate + CoA <=> Acetyl-CoA + 3-Methyl-2-oxobutanoic acid + H2O (R01213, EC 2.3.3.13). Catalysed by 2-isopropylmalate synthase: DEO27_019500.
(R)-Lactate <=> Pyruvate. (R)-Lactate + NAD+ <=> Pyruvate + NADH + H+ (R00704, EC 1.1.1.28). Catalysed by D-lactate dehydrogenase: DEO27_012055.
Phosphoenolpyruvate => Pyruvate. Nucleoside triphosphate + Pyruvate <=> NDP + Phosphoenolpyruvate (R02320, EC 2.7.1.40). Catalysed by pyruvate kinase: pyk.
(S)-Malate <=> Fumarate. (S)-Malate <=> Fumarate + H2O (R01082, EC 4.2.1.2). Catalysed by fumarate hydratase, class II: fumC (DEO27_025930).
(S)-Malate <=> Oxaloacetate. (S)-Malate + FAD <=> Oxaloacetate + FADH2 (R01257, EC 1.1.5.4). Catalysed by malate dehydrogenase (quinone): DEO27_010280.
Ethanol <=> Acetaldehyde. Ethanol + NADP+ <=> Acetaldehyde + NADPH + H+ (R00746, EC 1.1.1.2). Catalysed by alcohol dehydrogenase (NADP+): DEO27_014980, DEO27_023530.
Acetaldehyde <=> Acetate. Acetaldehyde + NAD+ + H2O <=> Acetate + NADH + H+ (R00710, EC 1.2.1.3). Catalysed by aldehyde dehydrogenase (NAD+): DEO27_017195.
Acetaldehyde <=> Acetate. Acetaldehyde + NADP+ + H2O <=> Acetate + NADPH + H+ (R00711, EC 1.2.1.-). Catalysed by aldehyde dehydrogenase: DEO27_012760.
Ethanol <=> Acetaldehyde. Ethanol + NAD+ <=> Acetaldehyde + NADH + H+ (R00754, EC 1.1.1.1). Catalysed by S-(hydroxymethyl)glutathione dehydrogenase / alcohol dehydrogenase: DEO27_021405; alcohol dehydrogenase, propanol-preferring: adhP (DEO27_011740).
(R)-S-Lactoylglutathione => (R)-Lactate. (R)-S-Lactoylglutathione + H2O <=> Glutathione + (R)-Lactate (R01736, EC 3.1.2.6). Catalysed by hydroxyacylglutathione hydrolase: DEO27_018110, DEO27_025990.
(R)-S-Lactoylglutathione <=> Methylglyoxal. (R)-S-Lactoylglutathione <=> Glutathione + Methylglyoxal (R02530, EC 4.4.1.5). Catalysed by lactoylglutathione lyase: DEO27_014330, DEO27_029125, DEO27_030070.

Modules complete in this genome:
Pyruvate oxidation, pyruvate => acetyl-CoA (M00307)
